L-phenylalanine biosynthesis in Ileibacterium valens

Class: Amino-acid biosynthesis. Proteins placed by automatic annotation (unreviewed entries).

Sub-pathway: phenylpyruvate from prephenate
Step 1 of 1: prephenate dehydratase (EC 4.2.1.51); chorismate mutase (EC 5.4.99.5). Genes: BO222_06525 (A0A1U7NFW0)
  prephenate + H(+) = 3-phenylpyruvate + CO2 + H2O [RHEA:21648]
  chorismate = prephenate [RHEA:13897]
